Organism: Paraburkholderia sprentiae WSM5005. Proteins placed by automatic annotation (unreviewed entries).

Sub-pathway: D-alanine from L-alanine
Step 1 of 1: alanine racemase (EC 5.1.1.1). Genes: alr (BJG93_03480, A0A1I9YE24)
  L-alanine = D-alanine [RHEA:20249]

Pathway: D-alanine biosynthesis (amino-acid biosynthesis) in Paraburkholderia sprentiae WSM5005.
